(S)-3-hydroxy-3-methylglutaryl-CoA degradation in Marinomonas aquiplantarum

Class: Metabolic intermediate metabolism. Proteins placed by automatic annotation (unreviewed entries).

Sub-pathway: acetoacetate from (S)-3-hydroxy-3-methylglutaryl-CoA
Step 1 of 1: hydroxymethylglutaryl-CoA lyase (EC 4.1.3.4). Genes: DFP76_103332 (A0A366D436)
  (3S)-3-hydroxy-3-methylglutaryl-CoA = acetoacetate + acetyl-CoA [RHEA:24404]
